EMBL GEMs Acidovorax delafieldii CCH4 A2: Transport, Inner Membrane
Organism: Acidovorax delafieldii CCH4 A2
129 reactions and 29 genes.
The model file names no subsystems; reactions are grouped by the subsystem or pathway that their identifiers have in BiGG, VMH, KEGG or MetaCyc, so a group may be only a fragment of its pathway.

reaction | equation | compartment | EC | gene rule | PMID
2AGPA120tipp: 2-Acyl-sn-glycero-3-phosphatidate (n-C12:0) transporter via facilitated diffusion (periplasm) | 2-dodecanoyl-sn-glycerol 3-phosphate [periplasm] → 2-dodecanoyl-sn-glycerol 3-phosphate [cytosol] | several | - | - | -
2AGPA140tipp: 2-Acyl-sn-glycero-3-phosphatidate (n-C14:0) transporter via facilitated diffusion (periplasm) | 2-tetradecanoyl-sn-glycerol 3-phosphate [periplasm] → 2-tetradecanoyl-sn-glycerol 3-phosphate [cytosol] | several | - | - | -
2AGPA141tipp: 2-Acyl-sn-glycero-3-phosphatidate (n-C14:1) transporter via facilitated diffusion (periplasm) | 2-tetradec-7-enoyl-sn-glycerol 3-phosphate [periplasm] → 2-tetradec-7-enoyl-sn-glycerol 3-phosphate [cytosol] | several | - | - | -
2AGPA160tipp: 2-Acyl-sn-glycero-3-phosphatidate (n-C16:0) transporter via facilitated diffusion (periplasm) | 2-hexadecanoyl-sn-glycerol 3-phosphate [periplasm] → 2-hexadecanoyl-sn-glycerol 3-phosphate [cytosol] | several | - | - | -
2AGPA161tipp: 2-Acyl-sn-glycero-3-phosphatidate (n-C16:1) transporter via facilitated diffusion (periplasm) | 2-hexadec-9-enoyl-sn-glycerol 3-phosphate [periplasm] → 2-hexadec-9-enoyl-sn-glycerol 3-phosphate [cytosol] | several | - | - | -
2AGPA180tipp: 2-Acyl-sn-glycero-3-phosphatidate (n-C18:0) transporter via facilitated diffusion (periplasm) | 2-octadecanoyl-sn-glycerol 3-phosphate [periplasm] → 2-octadecanoyl-sn-glycerol 3-phosphate [cytosol] | several | - | - | -
2AGPA181tipp: 2-Acyl-sn-glycero-3-phosphatidate (n-C18:1) transporter via facilitated diffusion (periplasm) | 2-octadec-11-enoyl-sn-glycerol 3-phosphate [periplasm] → 2-octadec-11-enoyl-sn-glycerol 3-phosphate [cytosol] | several | - | - | -
2AGPE120tipp: 2-Acyl-sn-glycero-3-phosphoethanolamine (n-C12:0) transporter via facilitated diffusion (periplasm) | 2-Acyl-sn-glycero-3-phosphoethanolamine (n-C12:0) [periplasm] → 2-Acyl-sn-glycero-3-phosphoethanolamine (n-C12:0) [cytosol] | several | - | - | -
2AGPE140tipp: 2-Acyl-sn-glycero-3-phosphoethanolamine (n-C14:0) transporter via facilitated diffusion (periplasm) | 2-Acyl-sn-glycero-3-phosphoethanolamine (n-C14:0) [periplasm] → 2-Acyl-sn-glycero-3-phosphoethanolamine (n-C14:0) [cytosol] | several | - | - | -
2AGPE141tipp: 2-Acyl-sn-glycero-3-phosphoethanolamine (n-C14:1) transporter via facilitated diffusion (periplasm) | 2-Acyl-sn-glycero-3-phosphoethanolamine (n-C14:1) [periplasm] → 2-Acyl-sn-glycero-3-phosphoethanolamine (n-C14:1) [cytosol] | several | - | - | -
2AGPE161tipp: 2-Acyl-sn-glycero-3-phosphoethanolamine (n-C16:1) transporter via facilitated diffusion (periplasm) | 2-Acyl-sn-glycero-3-phosphoethanolamine (n-C16:1) [periplasm] → 2-Acyl-sn-glycero-3-phosphoethanolamine (n-C16:1) [cytosol] | several | - | - | -
2AGPE181tipp: 2-Acyl-sn-glycero-3-phosphoethanolamine (n-C18:1) transporter via facilitated diffusion (periplasm) | 2-Acyl-sn-glycero-3-phosphoethanolamine (n-C18:1) [periplasm] → 2-Acyl-sn-glycero-3-phosphoethanolamine (n-C18:1) [cytosol] | several | - | - | -
2AGPG120tipp: 2-Acyl-sn-glycero-3-phosphoglycerol (n-C12:0) transporter via facilitated diffusion (periplasm) | 2-Acyl-sn-glycero-3-phosphoglycerol (n-C12:0) [periplasm] → 2-Acyl-sn-glycero-3-phosphoglycerol (n-C12:0) [cytosol] | several | - | - | -
2AGPG140tipp: 2-Acyl-sn-glycero-3-phosphoglycerol (n-C14:0) transporter via facilitated diffusion (periplasm) | 2-Acyl-sn-glycero-3-phosphoglycerol (n-C14:0) [periplasm] → 2-Acyl-sn-glycero-3-phosphoglycerol (n-C14:0) [cytosol] | several | - | - | -
2AGPG141tipp: 2-Acyl-sn-glycero-3-phosphoglycerol (n-C14:1) transporter via facilitated diffusion (periplasm) | 2-Acyl-sn-glycero-3-phosphoglycerol (n-C14:1) [periplasm] → 2-Acyl-sn-glycero-3-phosphoglycerol (n-C14:1) [cytosol] | several | - | - | -
2AGPG160tipp: 2-Acyl-sn-glycero-3-phosphoglycerol (n-C16:0) transporter via facilitated diffusion (periplasm) | 2-Acyl-sn-glycero-3-phosphoglycerol (n-C16:0) [periplasm] → 2-Acyl-sn-glycero-3-phosphoglycerol (n-C16:0) [cytosol] | several | - | - | -
2AGPG161tipp: 2-Acyl-sn-glycero-3-phosphoglycerol (n-C16:1) transporter via facilitated diffusion (periplasm) | 2-Acyl-sn-glycero-3-phosphoglycerol (n-C16:1) [periplasm] → 2-Acyl-sn-glycero-3-phosphoglycerol (n-C16:1) [cytosol] | several | - | - | -
2AGPG180tipp: 2-Acyl-sn-glycero-3-phosphoglycerol (n-C18:0) transporter via facilitated diffusion (periplasm) | 2-Acyl-sn-glycero-3-phosphoglycerol (n-C18:0) [periplasm] → 2-Acyl-sn-glycero-3-phosphoglycerol (n-C18:0) [cytosol] | several | - | - | -
2AGPG181tipp: 2-Acyl-sn-glycero-3-phosphoglycerol (n-C18:1) transporter via facilitated diffusion (periplasm) | 2-Acyl-sn-glycero-3-phosphoglycerol (n-C18:1) [periplasm] → 2-Acyl-sn-glycero-3-phosphoglycerol (n-C18:1) [cytosol] | several | - | - | -
3_4DHBZ1t_pp: 3,4DHBZ1t LPAREN pp RPAREN | H+ [periplasm] + 3,4-Dihydroxybenzoate [periplasm] ⇌ H+ [cytosol] + 3,4-Dihydroxybenzoate [cytosol] | several | - | WP_060979280.1 | -
34DHCINMtpp: DHCINM transport via diffusion   periplasm | 3,4-Dihydroxy-trans-cinnamate [periplasm] ⇌ 3,4-Dihydroxy-trans-cinnamate [cytosol] | several | - | - | -
4HOXPACt2pp: 4 hydroxyphenylacetate transport in via proton symport periplasm | H+ [periplasm] + 4-Hydroxyphenylacetate [periplasm] → H+ [cytosol] + 4-Hydroxyphenylacetate [cytosol] | several | - | - | -
ACt2rpp: Acetate reversible transport via proton symport (periplasm) | Acetate [periplasm] + H+ [periplasm] ⇌ Acetate [cytosol] + H+ [cytosol] | several | - | WP_060978509.1 | -
ADEt2rpp: Adenine transport via proton symport (reversible) (periplasm) | Adenine [periplasm] + H+ [periplasm] ⇌ Adenine [cytosol] + H+ [cytosol] | several | - | - | -
AKGt2rpp: 2-oxoglutarate reversible transport via symport (periplasm) | 2-Oxoglutarate [periplasm] + H+ [periplasm] ⇌ 2-Oxoglutarate [cytosol] + H+ [cytosol] | several | - | WP_060978411.1 or WP_060979397.1 | -
ASO3t4pp: Arsenite transporter via sodium antiport (periplasm) | Arsenite [cytosol] + Sodium [periplasm] → Sodium [cytosol] + Arsenite [periplasm] | several | - | WP_060977742.1 | -
ASPt2_2pp: Aspartate transport via proton symport (2 H) (periplasm) | L-Aspartate [periplasm] + 2 H+ [periplasm] → L-Aspartate [cytosol] + 2 H+ [cytosol] | several | - | WP_060978509.1 | -
ASPt2pp: L-aspartate transport in via proton symport (periplasm) | L-Aspartate [periplasm] + H+ [periplasm] → L-Aspartate [cytosol] + H+ [cytosol] | several | - | WP_060978834.1 | -
BUTSO3abcpp: Butanesulfonate transport via ABC system (periplasm) | ATP [cytosol] + H2O [cytosol] + Butanesulfonate [periplasm] → ADP [cytosol] + Butanesulfonate [cytosol] + H+ [cytosol] + Phosphate [cytosol] | several | - | - | -
BUTt2rpp: Butyrate transport via proton symport, reversible (periplasm) | Butyrate (n-C4:0) [periplasm] + H+ [periplasm] ⇌ Butyrate (n-C4:0) [cytosol] + H+ [cytosol] | several | - | - | -
BZALt2pp: Benzaldehyde transport in via proton symport (periplasm) | H+ [periplasm] + Benzaldehyde [periplasm] → H+ [cytosol] + Benzaldehyde [cytosol] | several | - | - | -
BZt1pp: Benzoate transport in via proton symport (periplasm) | H+ [periplasm] + Benzoate [periplasm] → H+ [cytosol] + Benzoate [cytosol] | several | - | WP_060978509.1 | -
CA2abcpp: Calcium transport via ABC system (periplasm) | ATP [cytosol] + H2O [cytosol] + Calcium [periplasm] → ADP [cytosol] + Calcium [cytosol] + H+ [cytosol] + Phosphate [cytosol] | several | 3.6.3.8 | - | -
CO2tpp: CO2 transporter via diffusion (periplasm) | CO2 [periplasm] ⇌ CO2 [cytosol] | several | - | none (spontaneous) | -
CONFRLtpp: Conyferyl alcohol transport via diffusion   periplasm | Coniferol [periplasm] ⇌ Coniferol [cytosol] | several | - | - | -
CRNabcpp: L-carnitine transport via ABC system (periplasm) | ATP [cytosol] + H2O [cytosol] + L-Carnitine [periplasm] → ADP [cytosol] + L-Carnitine [cytosol] + H+ [cytosol] + Phosphate [cytosol] | several | - | - | -
CRNt2rpp: L-carnitine outward transport (H+ antiport) | L-Carnitine [periplasm] + H+ [periplasm] ⇌ L-Carnitine [cytosol] + H+ [cytosol] | several | - | WP_060977372.1 | -
CRNDabcpp: D-carnitine transport via ABC system (periplasm) | ATP [cytosol] + H2O [cytosol] + D-Carnitine [periplasm] → ADP [cytosol] + D-Carnitine [cytosol] + H+ [cytosol] + Phosphate [cytosol] | several | - | - | -
CRNDt2rpp: D-carnitine outward transport (H+ antiport) | D-Carnitine [periplasm] + H+ [periplasm] ⇌ D-Carnitine [cytosol] + H+ [cytosol] | several | - | WP_060977372.1 | -
DALAt2pp: D-alanine transport in via proton symport (periplasm) | D-Alanine [periplasm] + H+ [periplasm] → D-Alanine [cytosol] + H+ [cytosol] | several | - | - | -
DARBt3ipp: D-arabinose transport via proton antiport (periplasm) | H+ [periplasm] + D Arabinose [cytosol] → H+ [cytosol] + D Arabinose [periplasm] | several | - | WP_060980239.1 | -
DXYLUDtpp: 1-deoxy-d-xyluose transport | H+ [periplasm] + 1-deoxy-D-xylulose [periplasm] → 1-deoxy-D-xylulose [cytosol] + H+ [cytosol] | several | - | - | -
ETHSO3abcpp: Ethanesulfonate transport via ABC system (periplasm) | ATP [cytosol] + H2O [cytosol] + Ethanesulfonate [periplasm] → ADP [cytosol] + Ethanesulfonate [cytosol] + H+ [cytosol] + Phosphate [cytosol] | several | - | - | -
ETOHtrpp: Ethanol reversible transport via diffusion (periplasm) | Ethanol [periplasm] ⇌ Ethanol [cytosol] | several | - | none (spontaneous) | -
FACOAL40It2pp: Fatty-acid--CoA ligase (isobutanoate transport via vectoral Co-A coupling) | ATP [cytosol] + Coenzyme A [cytosol] + H+ [periplasm] + Isobutyrate [periplasm] → AMP [cytosol] + H+ [cytosol] + Diphosphate [cytosol] + Isobutyryl-CoA [cytosol] | several | - | WP_060979939.1 | -
FACOAL40t2pp: Fatty-acid--CoA ligase (butanoate transport via vectoral Co-A coupling) | ATP [cytosol] + Coenzyme A [cytosol] + Butyrate (n-C4:0) [periplasm] + H+ [periplasm] → AMP [cytosol] + Butanoyl-CoA [cytosol] + H+ [cytosol] + Diphosphate [cytosol] | several | - | WP_060979939.1 | -
FACOAL50It2pp: Fatty-acid--CoA ligase (isovalerate transport via vectoral Co-A coupling) | ATP [cytosol] + Coenzyme A [cytosol] + H+ [periplasm] + 3-Methylbutanoic acid [periplasm] → AMP [cytosol] + H+ [cytosol] + Diphosphate [cytosol] + Isovaleryl-CoA [cytosol] | several | - | WP_060979939.1 | -
FE2Gabcpp: Iron (II) transport via ABC system (GTP) (periplasm) | GTP [cytosol] + H2O [cytosol] + Fe2+ [periplasm] → Fe2+ [cytosol] + GDP [cytosol] + H+ [cytosol] + Phosphate [cytosol] | several | - | WP_060979109.1 | -
FE3Gabcpp: Iron (III) transport via ABC system (GTP) (periplasm) | GTP [cytosol] + H2O [cytosol] + Fe3+ [periplasm] → Fe3+ [cytosol] + GDP [cytosol] + H+ [cytosol] + Phosphate [cytosol] | several | - | WP_060979109.1 | -
FEENTERtpp: Enterochelin transport (secretion) | Enterochelin [cytosol] + H+ [periplasm] → H+ [cytosol] + Enterochelin [periplasm] | several | - | - | -
FUMt2_2pp: Fumarate transport via proton symport (2 H) (periplasm) | Fumarate [periplasm] + 2 H+ [periplasm] → Fumarate [cytosol] + 2 H+ [cytosol] | several | - | WP_060978509.1 | -
GALURt2rpp: D-galacturonate transport via proton symport, reversible (periplasm) | D-Galacturonate [periplasm] + H+ [periplasm] ⇌ D-Galacturonate [cytosol] + H+ [cytosol] | several | - | WP_060978711.1 or WP_081097069.1 | -
GLCURt2rpp: D-glucuronate transport via proton symport, reversible (periplasm) | D-Glucuronate [periplasm] + H+ [periplasm] ⇌ D-Glucuronate [cytosol] + H+ [cytosol] | several | - | WP_060978711.1 or WP_081097069.1 | -
GLUt2rpp: L-glutamate transport via proton symport, reversible (periplasm) | L-Glutamate [periplasm] + H+ [periplasm] ⇌ L-Glutamate [cytosol] + H+ [cytosol] | several | - | WP_060978834.1 | -
GLYCtpp: Glycerol transport via channel (periplasm) | Glycerol [cytosol] ⇌ Glycerol [periplasm] | several | - | none (spontaneous) | -
GUAtpp: Guanine transport via diffusion (periplasm) | Guanine [periplasm] ⇌ Guanine [cytosol] | several | - | - | -
H2Otpp: H2O transport via diffusion (periplasm) | H2O [periplasm] ⇌ H2O [cytosol] | several | - | none (spontaneous) | -
H2St1pp: H2s transport (periplasm) | Hydrogen sulfide [cytosol] → Hydrogen sulfide [periplasm] | several | - | none (spontaneous) | -
H2tpp: Hydrogen transport diffusion (periplasm) | H2 [periplasm] ⇌ H2 [cytosol] | several | - | none (spontaneous) | -
HEXt2rpp: Hexanoate transport via proton symport, reversible (periplasm) | H+ [periplasm] + Hexanoate (n-C6:0) [periplasm] ⇌ H+ [cytosol] + Hexanoate (n-C6:0) [cytosol] | several | - | - | -
HKtpp: H+/K+ gastric/non-gastric P-ATPase and ABC ATPase (periplasm) | ATP [cytosol] + H2O [cytosol] + Potassium [periplasm] → ADP [cytosol] + Potassium [cytosol] + Phosphate [cytosol] + H+ [periplasm] | several | 3.6.3.12 | WP_060979042.1 and WP_060979043.1 and WP_060979044.1 | -
HYXNtpp: Hypoxanthine transport (periplasm) | Hypoxanthine [periplasm] ⇌ Hypoxanthine [cytosol] | several | - | - | -
ILEt2rpp: L-isoleucine reversible transport via proton symport (periplasm) | H+ [periplasm] + L-Isoleucine [periplasm] ⇌ H+ [cytosol] + L-Isoleucine [cytosol] | several | - | - | -
ISETACabcpp: Isethionate transport via ABC system (periplasm) | ATP [cytosol] + H2O [cytosol] + Isethionic acid [periplasm] → ADP [cytosol] + H+ [cytosol] + Isethionic acid [cytosol] + Phosphate [cytosol] | several | - | - | -
LALADGLUtpp: L-alanyl-D-glutamate transport in via proton symport (periplasm) | L-alanine-D-glutamate [periplasm] + H+ [periplasm] → L-alanine-D-glutamate [cytosol] + H+ [cytosol] | several | - | WP_060977555.1 | -
LALALGLUtpp: L-alanyl-L-glutamate transport in via proton symport (periplasm) | L-alanine-L-glutamate [periplasm] + H+ [periplasm] → L-alanine-L-glutamate [cytosol] + H+ [cytosol] | several | - | WP_060977555.1 | -
LEUt2rpp: L-leucine reversible transport via proton symport (periplasm) | H+ [periplasm] + L-Leucine [periplasm] ⇌ H+ [cytosol] + L-Leucine [cytosol] | several | - | - | -
MALDt2_2pp: D-Malate transport via proton symport (2 H) (periplasm) | 2 H+ [periplasm] + D-Malate [periplasm] → 2 H+ [cytosol] + D-Malate [cytosol] | several | - | WP_060978509.1 | -
MALt2_2pp: Malate transport via proton symport (2 H) (periplasm) | 2 H+ [periplasm] + L-Malate [periplasm] → 2 H+ [cytosol] + L-Malate [cytosol] | several | - | WP_060978509.1 | -
MELIBt2pp: Melibiose transport in via symport (periplasm) | H+ [periplasm] + Melibiose [periplasm] → H+ [cytosol] + Melibiose [cytosol] | several | - | WP_060977384.1 or WP_082730703.1 | -
MEOHtrpp: Methanol reversible transport via diffusion (periplasm) | Methanol [periplasm] ⇌ Methanol [cytosol] | several | - | none (spontaneous) | -
MSO3abcpp: Methanesulfonate transport via ABC system (periplasm) | ATP [cytosol] + H2O [cytosol] + Methanesulfonate [periplasm] → ADP [cytosol] + H+ [cytosol] + Methanesulfonate [cytosol] + Phosphate [cytosol] | several | - | - | -
OAAt2_2pp: Oxaloacetate transport via proton symport 2 H  periplasm | 2 H+ [periplasm] + Oxaloacetate [periplasm] → 2 H+ [cytosol] + Oxaloacetate [cytosol] | several | - | WP_060978509.1 | -
OROTt2_2pp: Orotate transport via proton symport (2 H) (periplasm) | 2 H+ [periplasm] + Orotate [periplasm] → 2 H+ [cytosol] + Orotate [cytosol] | several | - | WP_060978509.1 | -
OXFOt4pp: Oxalate:Formate antiporter (periplasm) | Formate [cytosol] + Oxalate [periplasm] ⇌ Oxalate [cytosol] + Formate [periplasm] | several | - | - | -
PA120abcpp: Phosphatidate transport via ABC system (n-C12:0, periplasm) | ATP [cytosol] + H2O [cytosol] + 1,2-didodecanoyl-sn-glycerol 3-phosphate [cytosol] → ADP [cytosol] + H+ [cytosol] + Phosphate [cytosol] + 1,2-didodecanoyl-sn-glycerol 3-phosphate [periplasm] | several | - | WP_060977633.1 or WP_081097046.1 | -
PA140abcpp: Phosphatidate transport via ABC system (n-C14:0, periplasm) | ATP [cytosol] + H2O [cytosol] + 1,2-ditetradecanoyl-sn-glycerol 3-phosphate [cytosol] → ADP [cytosol] + H+ [cytosol] + Phosphate [cytosol] + 1,2-ditetradecanoyl-sn-glycerol 3-phosphate [periplasm] | several | - | WP_060977633.1 or WP_081097046.1 | -
PA141abcpp: Phosphatidate transport via ABC system (n-C14:1, periplasm) | ATP [cytosol] + H2O [cytosol] + 1,2-ditetradec-7-enoyl-sn-glycerol 3-phosphate [cytosol] → ADP [cytosol] + H+ [cytosol] + Phosphate [cytosol] + 1,2-ditetradec-7-enoyl-sn-glycerol 3-phosphate [periplasm] | several | - | WP_060977633.1 or WP_081097046.1 | -
PA160abcpp: Phosphatidate transport via ABC system (n-C16:0, periplasm) | ATP [cytosol] + H2O [cytosol] + 1,2-dihexadecanoyl-sn-glycerol 3-phosphate [cytosol] → ADP [cytosol] + H+ [cytosol] + Phosphate [cytosol] + 1,2-dihexadecanoyl-sn-glycerol 3-phosphate [periplasm] | several | - | WP_060977633.1 or WP_081097046.1 | -
PA161abcpp: Phosphatidate transport via ABC system (n-C16:1, periplasm) | ATP [cytosol] + H2O [cytosol] + 1,2-dihexadec-9-enoyl-sn-glycerol 3-phosphate [cytosol] → ADP [cytosol] + H+ [cytosol] + Phosphate [cytosol] + 1,2-dihexadec-9-enoyl-sn-glycerol 3-phosphate [periplasm] | several | - | WP_060977633.1 or WP_081097046.1 | -
PA180abcpp: Phosphatidate transport via ABC system (n-C18:0, periplasm) | ATP [cytosol] + H2O [cytosol] + 1,2-dioctadecanoyl-sn-glycerol 3-phosphate [cytosol] → ADP [cytosol] + H+ [cytosol] + Phosphate [cytosol] + 1,2-dioctadecanoyl-sn-glycerol 3-phosphate [periplasm] | several | - | WP_060977633.1 or WP_081097046.1 | -
PA181abcpp: Phosphatidate transport via ABC system (n-C18:1, periplasm) | ATP [cytosol] + H2O [cytosol] + 1,2-dioctadec-11-enoyl-sn-glycerol 3-phosphate [cytosol] → ADP [cytosol] + H+ [cytosol] + Phosphate [cytosol] + 1,2-dioctadec-11-enoyl-sn-glycerol 3-phosphate [periplasm] | several | - | WP_060977633.1 or WP_081097046.1 | -
PACALDt2rpp: Phenylacetaldehyde reversible transport via proton symport (periplasm) | H+ [periplasm] + Phenylacetaldehyde [periplasm] ⇌ H+ [cytosol] + Phenylacetaldehyde [cytosol] | several | - | - | -
PACt3: Phenylacetic acid transport via sodium symport MSF | Sodium [periplasm] + Phenylacetic acid [periplasm] ⇌ Sodium [cytosol] + Phenylacetic acid [cytosol] | several | - | - | -
PE120abcpp: Phosphatidylethanolamine transport via ABC system (n-C12:0, periplasm) | ATP [cytosol] + H2O [cytosol] + Phosphatidylethanolamine (didodecanoyl, n-C12:0) [cytosol] → ADP [cytosol] + H+ [cytosol] + Phosphate [cytosol] + Phosphatidylethanolamine (didodecanoyl, n-C12:0) [periplasm] | several | - | WP_060977633.1 or WP_081097046.1 | -
PE140abcpp: Phosphatidylethanolamine transport via ABC system (n-C14:0, periplasm) | ATP [cytosol] + H2O [cytosol] + Phosphatidylethanolamine (ditetradecanoyl, n-C14:0) [cytosol] → ADP [cytosol] + H+ [cytosol] + Phosphate [cytosol] + Phosphatidylethanolamine (ditetradecanoyl, n-C14:0) [periplasm] | several | - | WP_060977633.1 or WP_081097046.1 | -
PE141abcpp: Phosphatidylethanolamine transport via ABC system (n-C14:1, periplasm) | ATP [cytosol] + H2O [cytosol] + Phosphatidylethanolamine (ditetradec-7-enoyl, n-C14:1) [cytosol] → ADP [cytosol] + H+ [cytosol] + Phosphate [cytosol] + Phosphatidylethanolamine (ditetradec-7-enoyl, n-C14:1) [periplasm] | several | - | WP_060977633.1 or WP_081097046.1 | -
PE160abcpp: Phosphatidylethanolamine transport via ABC system (n-C16:0, periplasm) | ATP [cytosol] + H2O [cytosol] + Phosphatidylethanolamine (dihexadecanoyl, n-C16:0) [cytosol] → ADP [cytosol] + H+ [cytosol] + Phosphate [cytosol] + Phosphatidylethanolamine (dihexadecanoyl, n-C16:0) [periplasm] | several | - | WP_060977633.1 or WP_081097046.1 | -
PE161abcpp: Phosphatidylethanolamine transport via ABC system (n-C16:1, periplasm) | ATP [cytosol] + H2O [cytosol] + Phosphatidylethanolamine (dihexadec-9enoyl, n-C16:1) [cytosol] → ADP [cytosol] + H+ [cytosol] + Phosphate [cytosol] + Phosphatidylethanolamine (dihexadec-9enoyl, n-C16:1) [periplasm] | several | - | WP_060977633.1 or WP_081097046.1 | -
PE180abcpp: Phosphatidylethanolamine transport via ABC system (n-C18:0, periplasm) | ATP [cytosol] + H2O [cytosol] + Phosphatidylethanolamine (dioctadecanoyl, n-C18:0) [cytosol] → ADP [cytosol] + H+ [cytosol] + Phosphate [cytosol] + Phosphatidylethanolamine (dioctadecanoyl, n-C18:0) [periplasm] | several | - | WP_060977633.1 or WP_081097046.1 | -
PE181abcpp: Phosphatidylethanolamine transport via ABC system (n-C18:1, periplasm) | ATP [cytosol] + H2O [cytosol] + Phosphatidylethanolamine (dioctadec-11-enoyl, n-C18:1) [cytosol] → ADP [cytosol] + H+ [cytosol] + Phosphate [cytosol] + Phosphatidylethanolamine (dioctadec-11-enoyl, n-C18:1) [periplasm] | several | - | WP_060977633.1 or WP_081097046.1 | -
PG120abcpp: Phosphatidylglycerol transport via ABC system (n-C12:0, periplasm) | ATP [cytosol] + H2O [cytosol] + Phosphatidylglycerol (didodecanoyl, n-C12:0) [cytosol] → ADP [cytosol] + H+ [cytosol] + Phosphate [cytosol] + Phosphatidylglycerol (didodecanoyl, n-C12:0) [periplasm] | several | - | WP_060977633.1 or WP_081097046.1 | -
PG140abcpp: Phosphatidylglycerol transport via ABC system (n-C14:0, periplasm) | ATP [cytosol] + H2O [cytosol] + Phosphatidylglycerol (ditetradecanoyl, n-C14:0) [cytosol] → ADP [cytosol] + H+ [cytosol] + Phosphate [cytosol] + Phosphatidylglycerol (ditetradecanoyl, n-C14:0) [periplasm] | several | - | WP_060977633.1 or WP_081097046.1 | -
PG141abcpp: Phosphatidylglycerol transport via ABC system (n-C14:1, periplasm) | ATP [cytosol] + H2O [cytosol] + Phosphatidylglycerol (ditetradec-7-enoyl, n-C14:1) [cytosol] → ADP [cytosol] + H+ [cytosol] + Phosphate [cytosol] + Phosphatidylglycerol (ditetradec-7-enoyl, n-C14:1) [periplasm] | several | - | WP_060977633.1 or WP_081097046.1 | -
PG160abcpp: Phosphatidylglycerol transport via ABC system (n-C16:0, periplasm) | ATP [cytosol] + H2O [cytosol] + Phosphatidylglycerol (dihexadecanoyl, n-C16:0) [cytosol] → ADP [cytosol] + H+ [cytosol] + Phosphate [cytosol] + Phosphatidylglycerol (dihexadecanoyl, n-C16:0) [periplasm] | several | - | WP_060977633.1 or WP_081097046.1 | -
PG161abcpp: Phosphatidylglycerol transport via ABC system (n-C16:1, periplasm) | ATP [cytosol] + H2O [cytosol] + Phosphatidylglycerol (dihexadec-9-enoyl, n-C16:1) [cytosol] → ADP [cytosol] + H+ [cytosol] + Phosphate [cytosol] + Phosphatidylglycerol (dihexadec-9-enoyl, n-C16:1) [periplasm] | several | - | WP_060977633.1 or WP_081097046.1 | -
PG180abcpp: Phosphatidylglycerol transport via ABC system (n-C18:0, periplasm) | ATP [cytosol] + H2O [cytosol] + Phosphatidylglycerol (dioctadecanoyl, n-C18:0) [cytosol] → ADP [cytosol] + H+ [cytosol] + Phosphate [cytosol] + Phosphatidylglycerol (dioctadecanoyl, n-C18:0) [periplasm] | several | - | WP_060977633.1 or WP_081097046.1 | -
PG181abcpp: Phosphatidylglycerol transport via ABC system (n-C18:1, periplasm) | ATP [cytosol] + H2O [cytosol] + Phosphatidylglycerol (dioctadec-11-enoyl, n-C18:1) [cytosol] → ADP [cytosol] + H+ [cytosol] + Phosphate [cytosol] + Phosphatidylglycerol (dioctadec-11-enoyl, n-C18:1) [periplasm] | several | - | WP_060977633.1 or WP_081097046.1 | -
PGP120abcpp: Phosphatidylglycerophosphate transport via ABC system (n-C12:0, periplasm) | ATP [cytosol] + H2O [cytosol] + Phosphatidylglycerophosphate (didodecanoyl, n-C12:0) [cytosol] → ADP [cytosol] + H+ [cytosol] + Phosphate [cytosol] + Phosphatidylglycerophosphate (didodecanoyl, n-C12:0) [periplasm] | several | - | WP_060977633.1 or WP_081097046.1 | -
PGP140abcpp: Phosphatidylglycerophosphate transport via ABC system (n-C14:0, periplasm) | ATP [cytosol] + H2O [cytosol] + Phosphatidylglycerophosphate (ditetradecanoyl, n-C14:0) [cytosol] → ADP [cytosol] + H+ [cytosol] + Phosphate [cytosol] + Phosphatidylglycerophosphate (ditetradecanoyl, n-C14:0) [periplasm] | several | - | WP_060977633.1 or WP_081097046.1 | -
PGP141abcpp: Phosphatidylglycerophosphate transport via ABC system (n-C14:1, periplasm) | ATP [cytosol] + H2O [cytosol] + Phosphatidylglycerophosphate (ditetradec-7-enoyl, n-C14:1) [cytosol] → ADP [cytosol] + H+ [cytosol] + Phosphate [cytosol] + Phosphatidylglycerophosphate (ditetradec-7-enoyl, n-C14:1) [periplasm] | several | - | WP_060977633.1 or WP_081097046.1 | -
PGP160abcpp: Phosphatidylglycerophosphate transport via ABC system (n-C16:0, periplasm) | ATP [cytosol] + H2O [cytosol] + Phosphatidylglycerophosphate (dihexadecanoyl, n-C16:0) [cytosol] → ADP [cytosol] + H+ [cytosol] + Phosphate [cytosol] + Phosphatidylglycerophosphate (dihexadecanoyl, n-C16:0) [periplasm] | several | - | WP_060977633.1 or WP_081097046.1 | -
PGP161abcpp: Phosphatidylglycerophosphate transport via ABC system (n-C16:1, periplasm) | ATP [cytosol] + H2O [cytosol] + Phosphatidylglycerophosphate (dihexadec-9-enoyl, n-C16:1) [cytosol] → ADP [cytosol] + H+ [cytosol] + Phosphate [cytosol] + Phosphatidylglycerophosphate (dihexadec-9-enoyl, n-C16:1) [periplasm] | several | - | WP_060977633.1 or WP_081097046.1 | -
PGP180abcpp: Phosphatidylglycerophosphate transport via ABC system (n-C18:0, periplasm) | ATP [cytosol] + H2O [cytosol] + Phosphatidylglycerophosphate (dioctadecanoyl, n-C18:0) [cytosol] → ADP [cytosol] + H+ [cytosol] + Phosphate [cytosol] + Phosphatidylglycerophosphate (dioctadecanoyl, n-C18:0) [periplasm] | several | - | WP_060977633.1 or WP_081097046.1 | -
PGP181abcpp: Phosphatidylglycerophosphate transport via ABC system (n-C18:1, periplasm) | ATP [cytosol] + H2O [cytosol] + Phosphatidylglycerophosphate (dioctadec-11-enoyl, n-C18:1) [cytosol] → ADP [cytosol] + H+ [cytosol] + Phosphate [cytosol] + Phosphatidylglycerophosphate (dioctadec-11-enoyl, n-C18:1) [periplasm] | several | - | WP_060977633.1 or WP_081097046.1 | -
PPA_1pp: Inorganic diphosphatase (one proton translocation) (periplasm) | H2O [cytosol] + Diphosphate [cytosol] → 2 Phosphate [cytosol] + H+ [periplasm] | several | 3.6.1.1 | WP_060980289.1 | -
PPAt2pp: H+/Propionate symporter (periplasm) | H+ [periplasm] + Propionate (n-C3:0) [periplasm] → H+ [cytosol] + Propionate (n-C3:0) [cytosol] | several | - | - | -
PROGLYabcpp: L-Prolinylglycine (Pro-Gly) transport via ABC system (periplasm) | ATP [cytosol] + H2O [cytosol] + L-Prolinylglycine [periplasm] → ADP [cytosol] + H+ [cytosol] + Phosphate [cytosol] + L-Prolinylglycine [cytosol] | several | - | - | -
PROt2rpp: L-proline reversible transport via proton symport (periplasm) | H+ [periplasm] + L-Proline [periplasm] ⇌ H+ [cytosol] + L-Proline [cytosol] | several | - | WP_060977372.1 or WP_060979397.1 | -
PTRCabcpp: Putrescine transport via ABC system (periplasm) | ATP [cytosol] + H2O [cytosol] + Putrescine [periplasm] → ADP [cytosol] + H+ [cytosol] + Phosphate [cytosol] + Putrescine [cytosol] | several | 3.6.3.31 | WP_060980055.1 | -
PYRt2rpp: Pyruvate reversible transport via proton symport (periplasm) | H+ [periplasm] + Pyruvate [periplasm] ⇌ H+ [cytosol] + Pyruvate [cytosol] | several | - | - | -
SUCCt2_2pp: Succinate transport via proton symport (2 H) (periplasm) | 2 H+ [periplasm] + Succinate [periplasm] → 2 H+ [cytosol] + Succinate [cytosol] | several | - | WP_060978509.1 | -
SULFACabcpp: Sulfoacetate transport via ABC system (periplasm) | ATP [cytosol] + H2O [cytosol] + Sulfoacetate [periplasm] → ADP [cytosol] + H+ [cytosol] + Phosphate [cytosol] + Sulfoacetate [cytosol] | several | - | - | -
T4HCINNMtpp: T4HCINNM transport via diffusion  periplasm | Trans 4 Hydroxycinnamate [periplasm] ⇌ Trans 4 Hydroxycinnamate [cytosol] | several | - | - | -
TAURabcpp: Taurine transport via ABC system (periplasm) | ATP [cytosol] + H2O [cytosol] + Taurine [periplasm] → ADP [cytosol] + H+ [cytosol] + Phosphate [cytosol] + Taurine [cytosol] | several | 3.6.3.36 | - | -
TOLtpp: Toluene transport via diffusion | Toluene [periplasm] ⇌ Toluene [cytosol] | several | - | - | -
UHBZ1t_pp: UHBZ1t LPAREN pp RPAREN | H+ [periplasm] + 4-Hydroxybenzoate [periplasm] ⇌ 4-Hydroxybenzoate [cytosol] + H+ [cytosol] | several | - | WP_060979280.1 | -
VALt2rpp: L-valine reversible transport via proton symport (periplasm) | H+ [periplasm] + L-Valine [periplasm] ⇌ H+ [cytosol] + L-Valine [cytosol] | several | - | - | -
VANKpp: Vanillateproton symport transport | H+ [periplasm] + Vanillate [periplasm] ⇌ H+ [cytosol] + Vanillate [cytosol] | several | - | WP_082730692.1 | -
VNLNpp: Vanillinproton symport transport | H+ [periplasm] + Vanillin [periplasm] ⇌ H+ [cytosol] + Vanillin [cytosol] | several | - | WP_082730692.1 | -
XANtpp: Xanthine reversible transport (periplasm) | Xanthine [periplasm] ⇌ Xanthine [cytosol] | several | - | - | -
ASO4rt2rpp: Arsenate reversible transport via symport (periplasm) | H+ [periplasm] + Arsenate [periplasm] ⇌ Arsenate [cytosol] + H+ [cytosol] | several | - | WP_060977498.1 | -
ASO4t4pp: Arsenate transporter via sodium antiport (periplasm) | Arsenate [cytosol] + Sodium [periplasm] → Sodium [cytosol] + Arsenate [periplasm] | several | - | WP_060977742.1 | -
CYSabcpp: L-cysteine uptake via ABC system (periplasm) | ATP [cytosol] + H2O [cytosol] + L-Cysteine [periplasm] → ADP [cytosol] + L-Cysteine [cytosol] + H+ [cytosol] + Phosphate [cytosol] | several | 3.6.3.21 | - | -
CYStpp: L-cysteine export via facilitated transport | L-Cysteine [cytosol] → L-Cysteine [periplasm] | several | - | WP_060977283.1 | -
INDOLEt2pp: Indole transport via proton symport, irreversible (periplasm) | H+ [cytosol] + Indole [cytosol] → H+ [periplasm] + Indole [periplasm] | several | - | WP_060977023.1 or (WP_060977023.1 and WP_060977024.1) or (WP_060977023.1 and WP_060977024.1 and WP_099046482.1) | -
INDOLEt2rpp: Indole transport via proton symport, reversible (periplasm) | H+ [periplasm] + Indole [periplasm] ⇌ H+ [cytosol] + Indole [cytosol] | several | - | - | -
THRt2pp: L-threonine efflux transport via proton antiport (periplasm) | L-Threonine [cytosol] + H+ [periplasm] → H+ [cytosol] + L-Threonine [periplasm] | several | - | WP_060979467.1 | -
THRt2rpp: L-threonine reversible transport via proton symport (periplasm) | H+ [periplasm] + L-Threonine [periplasm] ⇌ H+ [cytosol] + L-Threonine [cytosol] | several | - | - | -

Genes: WP_060979280.1, WP_060978509.1, WP_060978411.1, WP_060979397.1, WP_060977742.1, WP_060977498.1, WP_060978834.1, WP_060977372.1, WP_060977283.1, WP_060980239.1, WP_060979939.1, WP_060979109.1, WP_060978711.1, WP_081097069.1, WP_060979042.1, WP_060979043.1, WP_060979044.1, WP_060977023.1, WP_060977024.1, WP_099046482.1, WP_060977555.1, WP_060977384.1, WP_082730703.1, WP_060977633.1, WP_081097046.1, WP_060980289.1, WP_060980055.1, WP_060979467.1, WP_082730692.1